Galactose metabolism in Companilactobacillus allii
Subsystem of Lactobacillus sp. WiKim39 strain WiKim39 (Tjmoutinho/Lactobacillus), a genome-scale metabolic model of Companilactobacillus allii. It holds 20 reactions and 20 genes.
The model file names no subsystems; reactions are grouped by the subsystem or pathway that their identifiers have in BiGG, VMH, KEGG or MetaCyc, so a group may be only a fragment of its pathway.

1. 3-O-alpha-D-Galactosyl-1D-myo-inositol galactohydrolase, EC 3.2.1.22
   H2O + Galactinol ⇌ Galactose + L-Inositol  (cytosol)
   Genes: 1847728_._3_._peg_._505

2. Epimelibiose galactohydrolase, EC 3.2.1.22
   H2O + Epimelibiose ⇌ Galactose + D-Mannose  (cytosol)
   Genes: 1847728_._3_._peg_._505

3. melibiose galactohydrolase, EC 3.2.1.22
   H2O + Melibiose ⇌ D-Glucose + Galactose  (cytosol)
   Genes: 1847728_._3_._peg_._505

4. Galactosylglycerol galactohydrolase, EC 3.2.1.22
   H2O + Galactosylglycerol ⇌ Glycerol + Galactose  (cytosol)
   Genes: 1847728_._3_._peg_._505

5. ATP:D-galactose 1-phosphotransferase, EC 2.7.1.6
   ATP + Galactose ⇌ ADP + H+ + D-Galactose 1-phosphate  (cytosol)
   Genes: 1847728_._3_._peg_._1298

6. UTP:alpha-D-galactose-1-phosphate uridylyltransferase, EC 2.7.7.10
   UTP + D-Galactose 1-phosphate ⇌ PPi + UDP-galactose  (cytosol)
   Genes: 1847728_._3_._peg_._1297 or 1847728_._3_._peg_._2089

7. UDPglucose 4-epimerase, EC 5.1.3.2
   UDP-glucose ⇌ UDP-galactose  (cytosol)
   Genes: 1847728_._3_._peg_._1811

8. UDP-D-galactopyranose furanomutase, EC 5.4.99.9
   UDP-galactose ⇌ UDP-D-galacto-1,4-furanose  (cytosol)
   Genes: 1847728_._3_._peg_._1040

9. Melibiitol galactohydrolase, EC 3.2.1.22
   H2O + Melibiitol ⇌ Galactose + Sorbitol  (cytosol)
   Genes: 1847728_._3_._peg_._505

10. a-galactosidase (stachyose), EC 3.2.1.22
   H2O + Stachyose → Galactose + Melitose  (cytosol)
   Genes: 1847728_._3_._peg_._505

11. Raffinose galactohydrolase, EC 3.2.1.22
   H2O + Melitose → Sucrose + Galactose  (cytosol)
   Genes: 1847728_._3_._peg_._505

12. sucrose glucohydrolase, EC 3.2.1.10, 3.2.1.20, 3.2.1.48
   H2O + Sucrose → D-Glucose + D-Fructose  (cytosol)
   Genes: (1847728_._3_._peg_._1892 or 1847728_._3_._peg_._326 or 1847728_._3_._peg_._420) or 1847728_._3_._peg_._412

13. Lactose 6-phosphate 6-phosphogalactohydrolase, EC 3.2.1.85
   H2O + Lactose-6-phosphate → beta-D-Glucose + 6-Phospho-D-galactose  (cytosol)
   Genes: 1847728_._3_._peg_._2136 or 1847728_._3_._peg_._334

14. D-Galactose 6-phosphate ketol-isomerase, EC 5.3.1.26
   6-Phospho-D-galactose ⇌ D-Tagatose 6-phosphate  (cytosol)
   Genes: 1847728_._3_._peg_._723 or 1847728_._3_._peg_._722

15. UTP:D-Tagatose 6-phosphate 1-phosphotransferase, EC 2.7.1.11
   UTP + D-Tagatose 6-phosphate ⇌ UDP + H+ + D-Tagatose 1,6-biphosphate  (cytosol)
   Genes: 1847728_._3_._peg_._1494

16. CTP:D-Tagatose 6-phosphate 1-phosphotransferase, EC 2.7.1.11
   CTP + D-Tagatose 6-phosphate ⇌ H+ + CDP + D-Tagatose 1,6-biphosphate  (cytosol)
   Genes: 1847728_._3_._peg_._1494

17. ATP:D-tagatose-6-phosphate 1-phosphotransferase, EC 2.7.1.11, 2.7.1.144, 2.7.1.56
   ATP + D-Tagatose 6-phosphate ⇌ ADP + H+ + D-Tagatose 1,6-biphosphate  (cytosol)
   Genes: ((1847728_._3_._peg_._545 or 1847728_._3_._peg_._721) and 1847728_._3_._peg_._2102) or 1847728_._3_._peg_._2091 or 1847728_._3_._peg_._1494 or 1847728_._3_._peg_._1298

18. ITP:D-Tagatose 6-phosphate 1-phosphotransferase, EC 2.7.1.11
   ITP + D-Tagatose 6-phosphate ⇌ H+ + IDP + D-Tagatose 1,6-biphosphate  (cytosol)
   Genes: 1847728_._3_._peg_._1494

19. D-tagatose 1,6-bisphosphate D-glyceraldehyde-3-phosphate-lyase (glycerone-phosphate-forming), EC 4.1.2.40
   D-Tagatose 1,6-biphosphate ⇌ Glycerone-phosphate + Glyceraldehyde3-phosphate  (cytosol)
   Genes: 1847728_._3_._peg_._720

20. rxn03838, EC 3.2.1.22
   H2O + Manninotriose → Galactose + Melibiose  (cytosol)
   Genes: 1847728_._3_._peg_._505

Genes: 1847728_._3_._peg_._1494, 1847728_._3_._peg_._505, 1847728_._3_._peg_._545, 1847728_._3_._peg_._721, 1847728_._3_._peg_._2102, 1847728_._3_._peg_._2091, 1847728_._3_._peg_._1298, 1847728_._3_._peg_._1811, 1847728_._3_._peg_._720, 1847728_._3_._peg_._1892, 1847728_._3_._peg_._326, 1847728_._3_._peg_._420, 1847728_._3_._peg_._412, 1847728_._3_._peg_._1040, 1847728_._3_._peg_._723, 1847728_._3_._peg_._722, 1847728_._3_._peg_._1297, 1847728_._3_._peg_._2089, 1847728_._3_._peg_._2136, 1847728_._3_._peg_._334